Pathway: RNA polymerase - Citrobacter braakii
KEGG pathway cbra03020
Organism: Citrobacter braakii (Prokaryotes > Bacteria > Enterobacteria > Citrobacter)
Projected from a reference pathway through KEGG orthologs, so not all of it need apply to this organism.
Class: Genetic Information Processing > Transcription

## Genes
- rpoB (A6J81_15765): DNA-directed RNA polymerase subunit beta [K03043; EC 2.7.7.6]
- rpoC (A6J81_15760): DNA-directed RNA polymerase subunit beta' [K03046; EC 2.7.7.6]
- A6J81_19375: DNA-directed RNA polymerase subunit alpha [K03040; EC 2.7.7.6]
- A6J81_17705: DNA-directed RNA polymerase subunit omega [K03060; EC 2.7.7.6]
